# Thiamine metabolism - Gallaecimonas pentaromativorans 10A
KEGG pathway gpm00730
Organism: Gallaecimonas pentaromativorans 10A
Genes are placed on KEGG's reference pathway by orthology. The organism may not use every step.
Only part of this genome's gene assignments is listed here.
Class: Metabolism > Metabolism of cofactors and vitamins

[Reactions]
Thiamin monophosphate => Thiamin diphosphate. ATP + Thiamin monophosphate <=> ADP + Thiamin diphosphate (R00617, EC 2.7.4.16). Catalysed by thiamine-monophosphate kinase: thiL (AAHF08_03545).
